Protein modification > glycosylation > N-linked glycosylation > oligosaccharyl transferase (OST) complex > component OST1
Cucumis sativus L., MapMan bin assignment (PLAZA 5.0)

Identifier: 18.1.1.5.1
Parent bin: Protein modification > glycosylation > N-linked glycosylation > oligosaccharyl transferase (OST) complex

Genes assigned to this bin (2):
- CsaV3_5G036240
- CsaV3_6G031390
